Coenzyme F0 biosynthesis in Myceligenerans xiligouense

Class: Cofactor biosynthesis. Proteins placed by automatic annotation (unreviewed entries).

Member: 5-amino-6-(D-ribitylamino)uracil--L-tyrosine 4-hydroxyphenyl transferase (EC 2.5.1.147); 7,8-didemethyl-8-hydroxy-5-deazariboflavin synthase (EC 4.3.1.32). Genes: EDD34_0498 (A0A3N4YKH6)
  5-amino-6-(D-ribitylamino)uracil + L-tyrosine + S-adenosyl-L-methionine = 5-amino-5-(4-hydroxybenzyl)-6-(D-ribitylimino)-5,6-dihydrouracil + 2-iminoacetate + 5'-deoxyadenosine + L-methionine + H(+) [RHEA:55200]
  5-amino-5-(4-hydroxybenzyl)-6-(D-ribitylimino)-5,6-dihydrouracil + S-adenosyl-L-methionine = 7,8-didemethyl-8-hydroxy-5-deazariboflavin + 5'-deoxyadenosine + L-methionine + NH4(+) + H(+) [RHEA:55204]
